Pathway: Carbapenem biosynthesis - Symmachiella dynata
KEGG pathway sdyn00332
Organism: Symmachiella dynata (Prokaryotes > Bacteria > Planctomycetota > Symmachiella)
The steps and any description are KEGG's general ones. This genome's genes are matched to them by orthology.
Class: Metabolism > Biosynthesis of other secondary metabolites

Carbapenems are broad-spectrum beta-lactam antibiotics, which are often considered as the antibiotics of last resort. A naturally occurring carbapenem, thienamycin, was first discovered in Streptomyces cattleya. This diagram shows how a simple carbapenem, carbapenem-3-carboxylate, is synthesized from malonyl-CoA and pyrroline-5-carboxylate. For structurally complex carbapenems, such as thienamycin, olivanic acid, epi-thienamycin and carbapenems of the OA-6129 group, uncertainty remains about the mechanism and timing for the inversion of the C-5 carbapenam bridgehead, the desaturation of the C-2/C-3 bond and the attachment of the C-2 and C-6 side chains.

Reactions:
L-Glutamate => L-Glutamyl 5-phosphate. ATP + L-Glutamate <=> ADP + L-Glutamyl 5-phosphate (R00239, EC 2.7.2.11). Catalysed by glutamate 5-kinase: proB (Mal52_54750).
L-Glutamyl 5-phosphate => L-Glutamate 5-semialdehyde. L-Glutamate 5-semialdehyde + Orthophosphate + NADP+ <=> L-Glutamyl 5-phosphate + NADPH + H+ (R03313, EC 1.2.1.41). Catalysed by glutamate-5-semialdehyde dehydrogenase: proA_4 (Mal52_46340).
